Organism: Pseudomonas saudiphocaensis. Proteins placed by automatic annotation (unreviewed entries).

Sub-pathway: dUMP from dCTP (dUTP route)
Step 1 of 2: dCTP deaminase (EC 3.5.4.13). Genes: dcd (BN1079_01611, A0A078LVG5)
  dCTP + H2O + H(+) = dUTP + NH4(+) [RHEA:22680]
Step 2 of 2: dUTP diphosphatase (EC 3.6.1.23). Genes: dut (BN1079_02793, A0A078LSR5)
  dUTP + H2O = dUMP + diphosphate + H(+) [RHEA:10248]

Pathway: dUMP biosynthesis (pyrimidine metabolism) in Pseudomonas saudiphocaensis.
